Pathway: Vancomycin resistance - Blastomonas fulva
KEGG pathway bfw01502
Organism: Blastomonas fulva (Prokaryotes > Bacteria > Alphaproteobacteria > Blastomonas)
Projected from a reference pathway through KEGG orthologs, so not all of it need apply to this organism.
Class: Human Diseases > Drug resistance: antimicrobial

Genes
* B5J99_02295: D-alanine--D-alanine ligase [K01921; EC 6.3.2.4]
* B5J99_09615: phosphoribosylglycinamide synthetase [K01921; EC 6.3.2.4]
* B5J99_07945: alanine racemase [K01775; EC 5.1.1.1]
* B5J99_14425: alanine racemase [K01775; EC 5.1.1.1]
* B5J99_02335: UDP-N-acetylmuramoylalanyl-D-glutamyl-2,6-diaminopimelate--D-alanyl-D-alanine ligase [K01929; EC 6.3.2.10]
* B5J99_02330: phospho-N-acetylmuramoyl-pentapeptide-transferase [K01000; EC 2.7.8.13]
* B5J99_02315: undecaprenyldiphospho-muramoylpentapeptide beta-N-acetylglucosaminyltransferase [K02563; EC 2.4.1.227]
